Pathway: Nonribosomal peptide structures - Rhodopseudomonas palustris BisB18
KEGG pathway rpc01054
Organism: Rhodopseudomonas palustris BisB18 (Prokaryotes > Bacteria > Alphaproteobacteria > Rhodopseudomonas)
Genes are placed on KEGG's reference pathway by orthology. The organism may not use every step.
Class: Metabolism > Metabolism of terpenoids and polyketides

## Genes
* RPC_2977: aspartate racemase [K01779; EC 5.1.1.13]

## Compounds on the reference map, across all species
L-Serine; Viomycin; Bleomycin B2; Microcystin LR; Gramicidin S; Pristinamycin IA; Mycosubtilin; Tyrocidine; Fengycin; Surfactin; Lichenysin D; Iturin A; Bacillomycin D; Syringomycin; Bacitracin A; Aminomalonyl-[acp]; Colibactin
